A KEGG organism pathway
Organism: Daphnia pulex (common water flea) (Eukaryotes > Animals > other Arthropods > Crustaceans)
Projected from a reference pathway through KEGG orthologs, so not all of it need apply to this organism.

Genes:
  DAPPUDRAFT_193442: hypothetical protein [K03217]
  DAPPUDRAFT_325390: hypothetical protein [K03106; EC 3.6.5.4]
  DAPPUDRAFT_308832: hypothetical protein [K10956]
  DAPPUDRAFT_230689: hypothetical protein [K09481]
  DAPPUDRAFT_315783: hypothetical protein [K09481]
  DAPPUDRAFT_224750: hypothetical protein [K07342]
  DAPPUDRAFT_71021: hypothetical protein [K12275]
  DAPPUDRAFT_307064: hypothetical protein [K09540]
  DAPPUDRAFT_304735: hypothetical protein [K09490; EC 5.6.1.10]
  DAPPUDRAFT_216176: hypothetical protein [K03109]
  DAPPUDRAFT_302199: hypothetical protein [K03104]
  DAPPUDRAFT_309061: hypothetical protein [K03108]
  DAPPUDRAFT_220901: hypothetical protein [K03107]
  DAPPUDRAFT_302042: hypothetical protein [K03105]
  DAPPUDRAFT_300824: hypothetical protein [K13431]
  DAPPUDRAFT_205698: hypothetical protein [K12272]
  DAPPUDRAFT_305381: hypothetical protein [K01551; EC 7.3.2.7, 7.3.-.-]
  DAPPUDRAFT_62606: hypothetical protein [K23387]
  DAPPUDRAFT_188776: hypothetical protein [K23388]
  DAPPUDRAFT_307920: hypothetical protein [K22384]
  DAPPUDRAFT_190457: hypothetical protein [K27164]
  DAPPUDRAFT_309157: hypothetical protein [K12946; EC 3.4.-.-]
  DAPPUDRAFT_305755: hypothetical protein [K12947; EC 3.4.-.-]
  DAPPUDRAFT_307738: hypothetical protein [K12948; EC 3.4.-.-]
  DAPPUDRAFT_303416: hypothetical protein [K13280; EC 3.4.21.89]
  DAPPUDRAFT_300640: hypothetical protein [K09647; EC 3.4.21.-]
  DAPPUDRAFT_305304: hypothetical protein [K09648; EC 3.4.21.-]

The pathway described above: Protein export - Daphnia pulex (common water flea)
KEGG pathway dpx03060
Class: Genetic Information Processing > Folding, sorting and degradation

The protein export is the active transport of proteins from the cytoplasm to the exterior of the cell, or to the periplasmic compartment in Gram-negative bacteria. The sec dependent pathway is the general protein export system that transports newly synthesized proteins into or across the cell membrane. The translocation channel is formed from a conserved trimeric membrane protein complex, called the Sec61/SecY complex. The twin-arginine translocation (Tat) pathway is another protein transport system that transports folded proteins in bacteria, archaea, and chloroplasts. Many Tat systems comprise three functionally different membrane proteins, TatA, TatB, and TatC, but TatA and TatE seem to have overlapping functions, with TatA having by far the more important role.
